Folate Metabolism in Chryseobacterium taihuense CGMCC 1 10941
Subsystem of EMBL GEMs Chryseobacterium taihuense CGMCC 1 10941, a genome-scale metabolic model of Chryseobacterium taihuense CGMCC 1 10941. It holds 10 reactions and 7 genes.
The model file names no subsystems; reactions are grouped by the subsystem or pathway that their identifiers have in BiGG, VMH, KEGG or MetaCyc, so a group may be only a fragment of its pathway.

1. Formate-tetrahydrofolate ligase, EC 6.3.4.3
   ATP + Formate + 5,6,7,8-Tetrahydrofolate → 10-Formyltetrahydrofolate + ADP + Phosphate  (cytosol)
   Genes: WP_089743486.1

2. Methenyltetrahydrofolate cyclohydrolase, EC 3.5.4.9
   H2O + 5,10-Methenyltetrahydrofolate ⇌ 10-Formyltetrahydrofolate + H+  (cytosol)
   Genes: WP_089743486.1

3. Glycolaldehyde dehydrogenase, EC 1.2.1.21
   Glycolaldehyde + H2O + NAD+ → Glycolate + 2 H+ + NADH  (cytosol)
   Genes: WP_089740970.1

4. 2-amino-4-hydroxy-6-hydroxymethyldihydropteridine diphosphokinase
   ATP + 2 Amino 4 hydroxy 6 hydroxymethyl 7 8 dihydropteridine → AMP + H+ + 2 Amino 4 hydroxy 6 hydroxymethyl 7 8 dihydropteridine diphosphate  (cytosol)
   Genes: WP_089742291.1

5. Dihydropteroate synthase, EC 2.5.1.15
   4-Aminobenzoate + 2 Amino 4 hydroxy 6 hydroxymethyl 7 8 dihydropteridine diphosphate → Dihydropteroate + Diphosphate  (cytosol)
   Genes: WP_089743349.1

6. Methylenetetrahydrofolate dehydrogenase (NADP), EC 1.5.1.5
   5,10-Methylenetetrahydrofolate + NADP+ ⇌ 5,10-Methenyltetrahydrofolate + NADPH  (cytosol)
   Genes: WP_089743486.1

7. Tetrahydrofolate aminomethyltransferase, EC 2.1.2.10
   H2O + 5,10-Methenyltetrahydrofolate → 5-Formyltetrahydrofolate + H+  (cytosol)
   Genes: WP_089745707.1

8. Aminomethyltransferase, EC 2.1.2.10
   5-Formyltetrahydrofolate + H+ → H2O + 5,10-Methenyltetrahydrofolate  (cytosol)
   Genes: WP_089745141.1

9. Dihydrofolate reductase
   7,8-Dihydrofolate + NADP+ ⇌ NADPH + Folate  (cytosol)
   Genes: WP_089745335.1

10. Folate reductase, EC 1.5.1.3
   NADPH + Folate → 7,8-Dihydrofolate + NADP+  (cytosol)